One subsystem of EMBL GEMs Pseudarcicella hirudinis E92 LMG 26720 CCM 7988, a genome-scale metabolic model of Pseudarcicella hirudinis E92 LMG 26720 CCM 7988: 38 reactions and 24 genes.
The model file names no subsystems; reactions are grouped by the subsystem or pathway that their identifiers have in BiGG, VMH, KEGG or MetaCyc, so a group may be only a fragment of its pathway.

- 3-Oxododecanoyl-CoA + CoA -> Acetyl-CoA + Decanoyl-CoA (n-C10:0CoA) in the cytosol. Acetyl-CoA C-acyltransferase (decanoyl-CoA) (r) (EC 2.3.1.9), encoded by WP_092018997.1.
- 2 Acetyl-CoA <-> Acetoacetyl-CoA + CoA in the cytosol. Acetyl-CoA C-acetyltransferase (EC 2.3.1.9), encoded by WP_092018997.1 or WP_092019350.1.
- Acetoacetyl-CoA + H+ + NADH <-> (S)-3-Hydroxybutanoyl-CoA + NAD+ in the cytosol. 3-hydroxyacyl-CoA dehydrogenase (acetoacetyl-CoA) (EC 1.1.1.35), encoded by WP_092011122.1.
- Acetoacetyl-CoA + CoA -> 2 Acetyl-CoA in the cytosol. 3-ketoacyl-CoA thiolase (EC 2.3.1.9), encoded by WP_092019350.1.
- Acetyl-CoA + Butanoyl-CoA <-> 3-Oxohexanoyl-CoA + CoA in the cytosol. Acetyl-CoA C-acyltransferase (butanoyl-CoA) (r) (EC 2.3.1.9), encoded by WP_092018888.1 or WP_092018997.1.
- 3-Oxohexanoyl-CoA + H+ + NADH <-> (S)-3-Hydroxyhexanoyl-CoA + NAD+ in the cytosol. 3-hydroxyacyl-CoA dehydrogenase (3-oxohexanoyl-CoA) (EC 1.1.1.35), encoded by WP_092011122.1 or WP_092018876.1.
- (S)-3-Hydroxyhexanoyl-CoA <-> H2O + Trans-Hex-2-enoyl-CoA in the cytosol. 3-hydroxyacyl-CoA dehydratase (3-hydroxyhexanoyl-CoA) (EC 4.2.1.74), encoded by WP_092014358.1.
- FAD + Hexanoyl-CoA (n-C6:0CoA) <-> FADH2 + Trans-Hex-2-enoyl-CoA in the cytosol. Acyl-CoA dehydrogenase (hexanoyl-CoA) (EC 1.3.99.3), encoded by WP_092014192.1 or WP_092019539.1.
- Acetyl-CoA + Hexanoyl-CoA (n-C6:0CoA) <-> 3-Oxooctanoyl-CoA + CoA in the cytosol. Acetyl-CoA C-acyltransferase (hexanoyl-CoA) (r) (EC 2.3.1.9), encoded by WP_092018888.1 or WP_092018997.1.
- 3-Oxooctanoyl-CoA + H+ + NADH <-> (S)-3-Hydroxyoctanoyl-CoA + NAD+ in the cytosol. 3-hydroxyacyl-CoA dehydrogenase (3-oxooctanoyl-CoA) (EC 1.1.1.35), encoded by WP_092011122.1 or WP_092018876.1.
- (S)-3-Hydroxyoctanoyl-CoA <-> H2O + Trans-Oct-2-enoyl-CoA in the cytosol. 3-hydroxyacyl-CoA dehydratase (3-hydroxyoctanoyl-CoA) (EC 4.2.1.74), encoded by WP_092014358.1.
- FAD + Octanoyl-CoA (n-C8:0CoA) <-> FADH2 + Trans-Oct-2-enoyl-CoA in the cytosol. Acyl-CoA dehydrogenase (octanoyl-CoA) (EC 1.3.99.3), encoded by WP_092014192.1 or WP_092019539.1.
- Acetyl-CoA + Octanoyl-CoA (n-C8:0CoA) <-> 3-Oxodecanoyl-CoA + CoA in the cytosol. Acetyl-CoA C-acyltransferase (octanoyl-CoA) (r) (EC 2.3.1.9), encoded by WP_092018888.1 or WP_092018997.1.
- 3-Oxodecanoyl-CoA + H+ + NADH <-> (S)-3-Hydroxydecanoyl-CoA + NAD+ in the cytosol. 3-hydroxyacyl-CoA dehydrogenase (3-oxodecanoyl-CoA) (EC 1.1.1.35), encoded by WP_092011122.1 or WP_092018876.1.
- (S)-3-Hydroxydecanoyl-CoA <-> Trans-Dec-2-enoyl-CoA + H2O in the cytosol. 3-hydroxyacyl-CoA dehydratase (3-hydroxydecanoyl-CoA) (EC 4.2.1.74), encoded by WP_092014358.1.
- Decanoyl-CoA (n-C10:0CoA) + FAD <-> Trans-Dec-2-enoyl-CoA + FADH2 in the cytosol. Acyl-CoA dehydrogenase (decanoyl-CoA) (EC 1.3.99.3), encoded by WP_092014192.1 or WP_092019539.1.
- Acetyl-CoA + Dodecanoyl-CoA (n-C12:0CoA) <-> 3-Oxotetradecanoyl-CoA + CoA in the cytosol. Acetyl-CoA C-acyltransferase (dodecanoyl-CoA) (r) (EC 2.3.1.9), encoded by WP_092018997.1.
- 3-Oxotetradecanoyl-CoA + H+ + NADH <-> (S)-3-Hydroxytetradecanoyl-CoA + NAD+ in the cytosol. 3-hydroxyacyl-CoA dehydrogenase (3-oxotetradecanoyl-CoA) (EC 1.1.1.35), encoded by WP_092011122.1 or WP_092018876.1.
- (S)-3-Hydroxytetradecanoyl-CoA <-> H2O + Trans-Tetradec-2-enoyl-CoA in the cytosol. 3-hydroxyacyl-CoA dehydratase (3-hydroxytetradecanoyl-CoA) (EC 4.2.1.74), encoded by WP_092014358.1.
- FAD + Tetradecanoyl-CoA (n-C14:0CoA) <-> FADH2 + Trans-Tetradec-2-enoyl-CoA in the cytosol. Acyl-CoA dehydrogenase (tetradecanoyl-CoA) (EC 1.3.99.3), encoded by WP_092014192.1 or WP_092019539.1.
- Acetyl-CoA + Tetradecanoyl-CoA (n-C14:0CoA) <-> 3-Oxohexadecanoyl-CoA + CoA in the cytosol. Acetyl-CoA C-acyltransferase (tetradecanoyl-CoA) (r) (EC 2.3.1.9), encoded by WP_092018888.1 or WP_092018997.1.
- 3-Oxohexadecanoyl-CoA + H+ + NADH <-> (S)-3-Hydroxyhexadecanoyl-CoA + NAD+ in the cytosol. 3-hydroxyacyl-CoA dehydrogenase (3-oxohexadecanoyl-CoA) (EC 1.1.1.35), encoded by WP_092011122.1 or WP_092018876.1.
- (S)-3-Hydroxyhexadecanoyl-CoA <-> H2O + Trans-Hexadec-2-enoyl-CoA in the cytosol. 3-hydroxyacyl-CoA dehydratase (3-hydroxyhexadecanoyl-CoA) (EC 4.2.1.74), encoded by WP_092014358.1.
- FAD + Palmitoyl-CoA (n-C16:0CoA) <-> FADH2 + Trans-Hexadec-2-enoyl-CoA in the cytosol. Acyl-CoA dehydrogenase (hexadecanoyl-CoA) (EC 1.3.99.3), encoded by WP_092014192.1 or WP_092019539.1.
- 3-Oxooctadecanoyl-CoA + CoA <-> Acetyl-CoA + Palmitoyl-CoA (n-C16:0CoA) in the cytosol. Acetyl-CoA acyltransferase (hexadecanoyl-CoA), (r), encoded by WP_092018997.1.
- Acetyl-CoA + ATP + Bicarbonate -> ADP + H+ + Malonyl-CoA + Phosphate in the cytosol. Acetyl-CoA carboxylase (EC 6.4.1.2), encoded by (WP_092016720.1 and WP_092019745.1) or (WP_092011022.1 and WP_092017785.1 and WP_092017786.1 and WP_092017816.1).
- Acyl carrier protein + Malonyl-CoA <-> CoA + Malonyl-[acyl-carrier protein] in the cytosol. Malonyl-CoA-ACP transacylase (EC 2.3.1.86), encoded by WP_092019427.1 or (WP_092019417.1 and WP_092019427.1).
- Acetyl-ACP + H+ + Malonyl-[acyl-carrier protein] -> Acyl carrier protein + Acetoacetyl-ACP + CO2 in the cytosol. Beta-ketoacyl-ACP synthase (EC 2.3.1.86), encoded by WP_092013322.1 or WP_092017116.1 or WP_092017120.1 or WP_092017783.1 or WP_092019418.1 or (WP_092013322.1 and WP_092019418.1).
- Acyl carrier protein + Acetyl-CoA <-> Acetyl-ACP + CoA in the cytosol. Acetyl-CoA ACP transacylase (EC 2.3.1.86), encoded by WP_092013322.1 or WP_092017120.1 or WP_092017783.1 or WP_092019418.1 or (WP_092013322.1 and WP_092019417.1).
- Acetyl-CoA + H+ + Malonyl-[acyl-carrier protein] -> Acetoacetyl-ACP + CO2 + CoA in the cytosol. Beta-ketoacyl-ACP synthase (2) (EC 2.3.1.180), encoded by WP_092013322.1 or WP_092017120.1 or WP_092017783.1 or WP_092019418.1 or (WP_092013322.1 and WP_092019418.1).
- Dodecanoyl-ACP (n-C12:0ACP) + 2 H+ + Malonyl-[acyl-carrier protein] + NADPH -> (R)-3-Hydroxytetradecanoyl-[acyl-carrier protein] + Acyl carrier protein + CO2 + NADP+ in the cytosol. 3-hydroxy-myristoyl-ACP synthesis, encoded by (WP_092017122.1 and WP_092019418.1) or (WP_092013322.1 and WP_092016656.1 and WP_092019418.1) or (WP_092013322.1 and WP_092018917.1 and WP_092019418.1).
- H+ + Malonyl-[acyl-carrier protein] -> Acetyl-ACP + CO2 in the cytosol. Malonyl-ACP decarboxylase (EC 4.1.1.87), encoded by WP_092013322.1 or WP_092017120.1 or WP_092017783.1 or WP_092019418.1.
- Butanoyl-CoA + FAD <-> Crotonoyl-CoA + FADH2 in the cytosol. Acyl-CoA dehydrogenase (butanoyl-CoA) (EC 1.3.99.3), encoded by WP_092014192.1 or WP_092019539.1.
- Dodecanoyl-CoA (n-C12:0CoA) + FAD -> Trans-Dodec-2-enoyl-CoA + FADH2 in the cytosol. Acyl-CoA dehydrogenase (dodecanoyl-CoA) (EC 1.3.99.3), encoded by WP_092014192.1 or WP_092019539.1.
- (S)-3-Hydroxydodecanoyl-CoA <-> Trans-Dodec-2-enoyl-CoA + H2O in the cytosol. 3-hydroxyacyl-CoA dehydratase (3-hydroxydodecanoyl-CoA) (EC 4.2.1.74), no gene assigned.
- FAD + Stearoyl-CoA (n-C18:0CoA) <-> FADH2 + Trans-Octadec-2-enoyl-CoA in the cytosol. Acyl-CoA dehydrogenase (octadecanoyl-CoA), encoded by WP_092014192.1 or WP_092019539.1.
- 3-Oxododecanoyl-CoA + H+ + NADH <-> (S)-3-Hydroxydodecanoyl-CoA + NAD+ in the cytosol. 3-hydroxyacyl-CoA dehydrogenase (3-oxododecanoyl-CoA) (EC 1.1.1.35), encoded by WP_092011122.1 or WP_092018876.1.
- 3-Oxooctadecanoyl-CoA + H+ + NADH <-> (S)-3-Hydroxyoctadecanoyl-CoA + NAD+ in the cytosol. 3-hydroxyacyl-CoA dehydrogenase (3-oxooctadecanoyl-CoA), peroxisomal (EC 1.1.1.35), encoded by WP_092011122.1.

Subsystem: Membrane Lipid Metabolism